Gemmobacter-aquarius (paromita98/RECONSTRUCTION-OF-GENOME-SCALE-METABOLIC-MODEL): pyruvate fermentation to butanol II (engineered)
Organism: Paragemmobacter aquarius
25 reactions and 5 genes.

1. Acetyl-CoA:acetyl-CoA C-acetyltransferase (rxn00178_c0), EC 2.3.1.9
   2 Acetyl-CoA <=> CoA + Acetoacetyl-CoA  (cytosol)
   Genes: NZ_CP028918_1_103069_101873 or NZ_CP028918_1_300559_301755 or NZ_CP028918_1_3120854_3119691 or NZ_CP028918_1_3271499_3272707

2. (S)-3-Hydroxybutanoyl-CoA:NAD+ oxidoreductase (rxn01451_c0), EC 1.1.1.35
   NAD + (S)-3-Hydroxybutyryl-CoA <=> H+ + NADH + Acetoacetyl-CoA  (cytosol)
   Genes: NZ_CP028918_1_3273665_3275830

3. butanal:NAD+ oxidoreductase (CoA-acylating) (rxn00869_c0), EC 1.2.1.10
   NAD + CoA + Butanal <=> H+ + NADH + Butyryl-CoA  (cytosol)

4. butanoyl-CoA:acetyl-CoA C-butanoyltransferase (rxn00874_c0), EC 2.3.1.9, 2.3.1.16
   Acetyl-CoA + Butyryl-CoA <=> CoA + 3-Oxohexanoyl-CoA  (cytosol)

5. (S)-Hydroxyhexanoyl-CoA:NAD+ oxidoreductase (rxn03249_c0), EC 1.1.1.35
   NAD + (S)-Hydroxyhexanoyl-CoA <=> H+ + NADH + 3-Oxohexanoyl-CoA  (cytosol)
   Genes: NZ_CP028918_1_3273665_3275830

6. (S)-3-Hydroxybutanoyl-CoA hydro-lyase (rxn02167_c0), EC 4.2.1.55
   (S)-3-Hydroxybutyryl-CoA <=> H2O + Crotonyl-CoA  (cytosol)

7. (3R)-3-Hydroxybutanoyl-CoA hydro-lyase (rxn02168_c0), EC 4.2.1.55
   (R)-3-Hydroxybutanoyl-CoA <=> H2O + Crotonyl-CoA  (cytosol)

8. rxn03874 (rxn03874_c0), EC 4.2.1.55
   H2O + H+ + Crotonyl-CoA <=> 3-Hydroxybutanoyl-CoA  (cytosol)

9. (S)-3-Hydroxyhexadecanoyl-CoA:NAD+ oxidoreductase (rxn03239_c0), EC 1.1.1.35
   NAD + (S)-3-Hydroxyhexadecanoyl-CoA <=> H+ + NADH + 3-Oxopalmitoyl-CoA  (cytosol)
   Genes: NZ_CP028918_1_3273665_3275830

10. (S)-3-Hydroxydodecanoyl-CoA:NAD+ oxidoreductase (rxn03242_c0), EC 1.1.1.35
   NAD + (S)-3-Hydroxydodecanoyl-CoA <=> H+ + NADH + 3-Oxododecanoyl-CoA  (cytosol)
   Genes: NZ_CP028918_1_3273665_3275830

11. (S)-Hydroxydecanoyl-CoA:NAD+ oxidoreductase (rxn03244_c0), EC 1.1.1.35
   NAD + (S)-Hydroxydecanoyl-CoA <=> H+ + NADH + 3-Oxodecanoyl-CoA  (cytosol)
   Genes: NZ_CP028918_1_3273665_3275830

12. (S)-Hydroxyoctanoyl-CoA:NAD+ oxidoreductase (rxn03246_c0), EC 1.1.1.35
   NAD + (S)-Hydroxyoctanoyl-CoA <=> H+ + NADH + 3-Oxooctanoyl-CoA  (cytosol)
   Genes: NZ_CP028918_1_3273665_3275830

13. 3alpha,7alpha,24-trihydroxy-5beta-cholestanoyl-CoA:NAD+ oxidoreductase (rxn03287_c0), EC 1.1.1.35
   NAD + 3alpha,7alpha,24-Trihydroxy-5beta-cholestanoyl-CoA <=> H+ + NADH + 3alpha,7alpha-Dihydroxy-5beta-24-oxocholestanoyl-CoA  (cytosol)
   Genes: NZ_CP028918_1_3273665_3275830

14. 3alpha,7alpha,12alpha,24-tetrahydroxy-5beta-cholestanoyl-CoA:NAD+ oxidoreductase (rxn03289_c0), EC 1.1.1.35
   NAD + 3alpha,7alpha,12alpha,24-Tetrahydroxy-5beta-cholestanoyl-CoA <=> H+ + NADH + 3alpha,7alpha,12alpha-Trihydroxy-5beta-24-oxocholestanoyl-CoA  (cytosol)
   Genes: NZ_CP028918_1_3273665_3275830

15. 3alpha,7alpha,12alpha,24-tetrahydroxy-5beta-cholestanoyl-CoA:NAD+ oxidoreductase (rxn15495_c0), EC 1.1.1.35
   NAD + (24R,25R)-3alpha,7alpha,12alpha,24-Tetrahydroxy-5beta-cholestan-26- oyl-CoA <=> H+ + NADH + 3alpha,7alpha,12alpha-Trihydroxy-5beta-24-oxocholestanoyl-CoA  (cytosol)
   Genes: NZ_CP028918_1_3273665_3275830

16. (3S)-3-Hydroxyacyl-CoA:NAD+ oxidoreductase (rxn03860_c0), EC 1.1.1.35
   NAD + (Hydroxymethylphenyl)succinyl-CoA <=> H+ + NADH + Benzoylsuccinyl-CoA  (cytosol)
   Genes: NZ_CP028918_1_3273665_3275830

17. (S)-3-hydroxyacyl-CoA:NAD+ oxidoreductase (rxn04750_c0), EC 1.1.1.35
   H+ + NADH + 3-Oxoadipyl-CoA => NAD + (3S)-3-Hydroxyadipyl-CoA  (cytosol)
   Genes: NZ_CP028918_1_3273665_3275830

18. (3S)-3-Hydroxyacyl-CoA:NAD+ oxidoreductase (rxn06037_c0), EC 1.1.1.35
   NAD + (S)-3-Hydroxyacyl-CoA <=> H+ + NADH + 3-Oxoacyl-CoA  (cytosol)
   Genes: NZ_CP028918_1_3273665_3275830

19. (S)-3-Hydroxytetradecanoyl-CoA:NAD+ oxidoreductase (rxn06777_c0), EC 1.1.1.35
   H+ + NADH + 3-Oxotetradecanoyl-CoA => NAD + (S)-3-Hydroxytetradecanoyl-CoA  (cytosol)
   Genes: NZ_CP028918_1_3273665_3275830

20. rxn07680 (rxn07680_c0), EC 1.1.1.35
   NAD + 3-Hydroxy-OPC8-CoA <=> H+ + NADH + 3-Oxo-OPC8-CoA  (cytosol)
   Genes: NZ_CP028918_1_3273665_3275830

21. rxn07684 (rxn07684_c0), EC 1.1.1.35
   NAD + 3-Hydroxy-OPC6-CoA <=> H+ + NADH + 3-Oxo-OPC6-CoA  (cytosol)
   Genes: NZ_CP028918_1_3273665_3275830

22. rxn07688 (rxn07688_c0), EC 1.1.1.35
   NAD + 3-Hydroxy-OPC4-CoA <=> H+ + NADH + 3-Oxo-OPC4-CoA  (cytosol)
   Genes: NZ_CP028918_1_3273665_3275830

23. 3-hydroxy-5-methylhex-4-enoyl-CoA:NAD+ oxidoreductase (rxn07883_c0), EC 1.1.1.35
   NAD + 3-Hydroxy-5-methylhex-4-enoyl-CoA <=> H+ + NADH + 5-Methyl-3-oxo-4-hexenoyl-CoA  (cytosol)
   Genes: NZ_CP028918_1_3273665_3275830

24. 3-hydroxyacyl-CoA dehydrogenase (3-oxooctadecanoyl-CoA) (rxn08700_c0), EC 1.1.1.35
   NAD + (S)-3-Hydroxyoctadecanoyl-CoA => H+ + NADH + 3-Oxostearoyl-CoA  (cytosol)
   Genes: NZ_CP028918_1_3273665_3275830

25. 3-Hydroxy-2-methylpropanoate:NAD+ oxidoreductase (rxn15510_c0), EC 1.1.1.35
   NAD + (2R)-3-hydroxy-2-methylpropanoate <=> H+ + NADH + (2S)-2-methyl-3-oxopropanoate  (cytosol)
   Genes: NZ_CP028918_1_3273665_3275830